Organism: Brassica oleracea var. oleracea
Source: Boleracea_oleraceaCyc enzyme list, placed on PMN pathways by enzyme name (computationally predicted pathway/genome database)

Reactions in order:
1. (2S)-naringenin + dioxygen + NADPH => apigenin + NADP+ + 2 H2O (EC 1.14.13)
   no enzyme is linked to this step in the database
2. S-adenosyl-L-methionine + apigenin => S-adenosyl-L-homocysteine + genkwanin (EC 2.1.1)
   no enzyme is linked to this step in the database
3. genkwanin + dioxygen + NADPH + H+ => scutellarein 7-methyl ether + H2O + NADP+ (EC 1.14.13)
   enzyme: genkwanin 6-hydroxylase, encoded by Bo7g113910, Bo1g087290
4. S-adenosyl-L-methionine + scutellarein 7-methyl ether => cirsimaritin + S-adenosyl-L-homocysteine + H+ (EC 2.1.1)
   no enzyme is linked to this step in the database
5. S-adenosyl-L-methionine + cirsimaritin => salvigenin + S-adenosyl-L-homocysteine + H+ (EC 2.1.1)
   no enzyme is linked to this step in the database
6. S-adenosyl-L-methionine + scutellarein 7-methyl ether => ladanein + S-adenosyl-L-homocysteine + H+ (EC 2.1.1)
   no enzyme is linked to this step in the database
   follows step 3
7. S-adenosyl-L-methionine + genkwanin => H+ + apigenin-7,4'-dimethyl ether + S-adenosyl-L-homocysteine (EC 2.1.1)
   no enzyme is linked to this step in the database
   follows step 2
8. apigenin-7,4'-dimethyl ether + dioxygen + NADPH + H+ => ladanein + H2O + NADP+ (EC 1.14.13)
   enzyme: apigenin-7,4'-dimethyl ether 6-hydroxylase, encoded by Bo7g113910, Bo1g087290
9. S-adenosyl-L-methionine + ladanein => H+ + salvigenin + S-adenosyl-L-homocysteine (EC 2.1.1)
   no enzyme is linked to this step in the database
   follows step 6, 7

Genes (2): Bo7g113910, Bo1g087290

The pathway described above is: salvigenin biosynthesis

Identifier: PWY-7325
Pathway class: Flavone Biosynthesis
Linked pathways: naringenin -> flavonoid biosynthesis
Evidence in the reference record: computational

Summary (from the reference record of this pathway):
Salvigenin is a flavonoid found in sweet basil (Ocimum basilicum) and numerous other plant species [PMID 20804824, 21893325, 22923679]. Flavonoids are found throughout the plant kingdom where they play diverse and important physiological roles [PMID 21880658]. Many of these structurally diverse compounds also have an impact on human health and the enzymes involved in their production are attractive candidates for metabolic engineering [PMID 21732240]. Notably, salvigenin has neuroprotective effects, likely due to its antioxidant activity [PMID 22899171]. Flavone metabolism in basil appears to occur in complex manner. While apigenin appears to be a general precursor of this pathway multiple routes with varying orders of hydroxylation and methylation seem to be involved in the production of salvigenin [PMID 23184958]. A similar pattern is found in the downstream nevadensin biosynthesis pathway [PMID 23747095]. Both of these pathways take place in the peltate trichomes on basil leaves [PMID 23184958]. The pathway has been delineated based on the experimental approach of integrating biochemical, metabolic and transcript data which provide insights into substrate preferences for the various O-methyltransferases and metabolite fluxes within the metabolic network of salvigenin biosynthesis. The occurrence and availability of accumulating intermediates (genkwanin, apigenin-7,4'-dimethyl ether, ladanein, cirsimaritin and salvigenin) and key compounds such as apigenin and scutellarein 7-methyl ether obtained from metabolite profiles in connection with substrate affinities of 7-O (FOMT1+2), 6-O (FOMT4+6), and 4'-O-methyltransferases (FOMT3+5) directs the order of the metabolite decoration with methyl and hydroxyl groups in this pathway and indicates the most favorable biosynthetic route [PMID 22923679].
